Adenosylcobalamin biosynthesis in Mycolicibacterium chitae

Class: Cofactor biosynthesis. Proteins placed by automatic annotation (unreviewed entries).

Sub-pathway: cob(II)yrinate a,c-diamide from precorrin-2 (aerobic route)
Step 9 of 10: hydrogenobyrinic acid a,c-diamide synthase (glutamine-hydrolyzing) (EC 6.3.5.9). Genes: cobB_3 (NCTC10485_02967, A0A448I827)
  hydrogenobyrinate + 2 L-glutamine + 2 ATP + 2 H2O = hydrogenobyrinate a,c-diamide + 2 L-glutamate + 2 ADP + 2 phosphate + 2 H(+) [RHEA:12544]

Sub-pathway: adenosylcobalamin from cob(II)yrinate a,c-diamide
Step 2 of 7: corrinoid adenosyltransferase (EC 2.5.1.17). Genes: NCTC10485_01303 (A0A3S4RC22)
  2 cob(II)yrinate a,c diamide + reduced [electron-transfer flavoprotein] + 2 ATP = 2 adenosylcob(III)yrinate a,c-diamide + 2 triphosphate + oxidized [electron-transfer flavoprotein] + 3 H(+) [RHEA:11528]
  2 cob(II)alamin + reduced [electron-transfer flavoprotein] + 2 ATP = 2 adenosylcob(III)alamin + 2 triphosphate + oxidized [electron-transfer flavoprotein] + 3 H(+) [RHEA:28671]
Step 5 of 7: adenosylcobinamide-phosphate guanylyltransferase (EC 2.7.7.62); adenosylcobinamide kinase (EC 2.7.1.156). Genes: cobU_2 (NCTC10485_04906, A0A448IDZ1)
  adenosylcob(III)inamide phosphate + GTP + H(+) = adenosylcob(III)inamide-GDP + diphosphate [RHEA:22712]
  adenosylcob(III)inamide + ATP = adenosylcob(III)inamide phosphate + ADP + H(+) [RHEA:15769]
  adenosylcob(III)inamide + GTP = adenosylcob(III)inamide phosphate + GDP + H(+) [RHEA:15765]
Step 7 of 7: adenosylcobinamide-GDP ribazoletransferase (EC 2.7.8.26). Genes: cobS (NCTC10485_01921, A0A448I580)
  alpha-ribazole 5'-phosphate + adenosylcob(III)inamide-GDP = adenosylcob(III)alamin 5'-phosphate + GMP + H(+) [RHEA:23560]
  alpha-ribazole + adenosylcob(III)inamide-GDP = adenosylcob(III)alamin + GMP + H(+) [RHEA:16049]

Not placed at a step:
Other members. Genes: cbiM (NCTC10485_00388, A0A3S4RNN9), cobH (NCTC10485_02487, A0A3S4RT09), cobL (NCTC10485_04904, A0A3S4RWL3), cbiN (NCTC10485_00387, A0A3S4SWB1), cobM (NCTC10485_04902, A0A3S4T4C2), cobD (NCTC10485_01874, A0A448I5M8), cobI (NCTC10485_02488, A0A448I797), cobK (NCTC10485_04907, A0A448IDP6), cobQ (NCTC10485_04908, A0A448IDW0)
